A KEGG organism pathway
Organism: Rathayibacter toxicus WAC3373 (Prokaryotes > Bacteria > Actinomycetota > Rathayibacter)
Derived from the reference map by orthology, which does not show that the pathway is active here.

## Reactions
  Propanoyl-CoA => (S)-Methylmalonyl-CoA. ATP + Propanoyl-CoA + HCO3- <=> ADP + Orthophosphate + (S)-Methylmalonyl-CoA (R01859, EC 6.4.1.3). Catalysed by propionyl-CoA carboxylase beta subunit: APU90_08165; acetyl-CoA/propionyl-CoA/long-chain acyl-CoA carboxylase, biotin carboxylase, biotin carboxyl carrier protein: APU90_08140.
  2-Phosphoglycolate => Glycolate. 2-Phosphoglycolate + H2O <=> Glycolate + Orthophosphate (R01334, EC 3.1.3.18). Catalysed by phosphoglycolate phosphatase: APU90_05705.
  Hydrogen peroxide => Oxygen. 2 Hydrogen peroxide <=> Oxygen + 2 H2O (R00009, EC 1.11.1.6). Catalysed by catalase: APU90_06275.
  Glycine => L-Serine. 5,10-Methylenetetrahydrofolate + Glycine + H2O <=> Tetrahydrofolate + L-Serine (R00945, EC 2.1.2.1). Catalysed by glycine hydroxymethyltransferase: APU90_03335.
  Glycine => Ammonia. Glycine + Tetrahydrofolate + NAD+ <=> 5,10-Methylenetetrahydrofolate + Ammonia + CO2 + NADH + H+ (R01221, EC 1.4.1.27). Catalysed by glycine cleavage system P protein (glycine dehydrogenase): APU90_08910; dihydrolipoyl dehydrogenase: APU90_00260, APU90_05990; glycine cleavage system T protein (aminomethyltransferase): APU90_08900; glycine cleavage system H protein: APU90_08905.
  Acetyl-CoA + Oxaloacetate <=> Citrate. Citrate + CoA <=> Acetyl-CoA + H2O + Oxaloacetate (R00351, EC 2.3.3.1). Catalysed by citrate synthase: APU90_08980.
  Citrate <=> cis-Aconitate. Citrate <=> cis-Aconitate + H2O (R01325, EC 4.2.1.3). Catalysed by aconitate hydratase: acnA (APU90_00180).
  cis-Aconitate <=> Isocitrate. Isocitrate <=> cis-Aconitate + H2O (R01900, EC 4.2.1.3). Catalysed by aconitate hydratase: acnA.
  2-Oxoglutarate + Glyoxylate => 2-Hydroxy-3-oxoadipate. 2-Hydroxy-3-oxoadipate + CO2 <=> 2-Oxoglutarate + Glyoxylate (R00474, EC 2.2.1.5). Catalysed by multifunctional 2-oxoglutarate metabolism enzyme: kgd (APU90_08600).
  L-Glutamate => L-Glutamine. ATP + L-Glutamate + Ammonia <=> ADP + Orthophosphate + L-Glutamine (R00253, EC 6.3.1.2). Catalysed by glutamine synthetase: APU90_00280, APU90_00290.
  Acetate => Acetyl-CoA. ATP + Acetate + CoA <=> AMP + Diphosphate + Acetyl-CoA (R00235, EC 6.2.1.1). Catalysed by acetyl-CoA synthetase: APU90_07690, APU90_05305.
  N-Formylderivatives => Formate. 10-Formyltetrahydrofolate + H2O <=> Formate + Tetrahydrofolate (R00944, EC 3.5.1.10). Catalysed by formyltetrahydrofolate deformylase: purU (APU90_03345).

This pathway is Glyoxylate and dicarboxylate metabolism - Rathayibacter toxicus WAC3373.
KEGG pathway rtc00630
Class: Metabolism > Carbohydrate metabolism

## Modules complete in this genome
  Glycine cleavage system (M00621)
